Sphingolipid metabolism in Fonsecaea multimorphosa CBS 102226

Class: Lipid metabolism. Proteins placed by automatic annotation (unreviewed entries).

Member: sphingolipid 4-desaturase (EC 1.14.19.17). Genes: Z520_02133 (A0A0D2KF44)
  an N-acylsphinganine + 2 Fe(II)-[cytochrome b5] + O2 + 2 H(+) = an N-acylsphing-4-enine + 2 Fe(III)-[cytochrome b5] + 2 H2O [RHEA:46544]
Other members. Genes: Z520_01748 (A0A0D2HN73), Z520_04875 (A0A0D2K824)
